Lysine biosynthesis in Solitalea canadensis DSM 3403
Subsystem of EMBL GEMs Solitalea canadensis DSM 3403, a genome-scale metabolic model of Solitalea canadensis DSM 3403. It holds 4 reactions and 3 genes.
The model file names no subsystems; reactions are grouped by the subsystem or pathway that their identifiers have in BiGG, VMH, KEGG or MetaCyc, so a group may be only a fragment of its pathway.

- 2,3-Dihydrodipicolinate + H+ + NADH <-> NAD+ + 2,3,4,5-Tetrahydrodipicolinate in the cytosol. Dihydrodipicolinate reductase (NADH) reversible (EC 1.3.1.26), encoded by WP_014681142.1.
- Acetyl-CoA + H2O + 2,3,4,5-Tetrahydrodipicolinate -> CoA + N-Acetyl-L-2-amino-6-oxopimelate in the cytosol. L-2,3,4,5-tetrahydrodipicolinate N2-acetyltransferase (EC 2.3.1.89), encoded by WP_014682518.1.
- L-Glutamate + N-Acetyl-L-2-amino-6-oxopimelate <-> 2-Oxoglutarate + N6-Acetyl-LL-2,6-diaminoheptanedioate in the cytosol. E N-acetyl-L,L-diaminopimelate aminotransferase (EC 2.6.1.-), encoded by WP_086021116.1.
- H2O + N6-Acetyl-LL-2,6-diaminoheptanedioate <-> LL-2,6-Diaminoheptanedioate + Acetate in the cytosol. N-acetyl-L,L-diaminopimelate deacetylase (EC 3.5.1.47), no gene assigned.